Organism: Sus scrofa

Inferred computationally, by protein orthology, from the curated human pathway; names of forms and residue numbers follow that pathway's proteins.

Steps (the source gives no order):

1. PARVB/Affixin interacts with alpha PIX
Inputs: ARHGEF6 + PARVB
Outputs: ParvB/Affixin:Alpha-Pix
Compartment: cytosol
Where:
  ParvB/Affixin:Alpha-Pix = complex of ARHGEF6, PARVB
Evidence (PubMed): 15005707, 12499396, 16314921

2. PARVB interacts with Alpha-actinin
Inputs: PARVB + ACTN1
Outputs: PARVB:alpha actinin
Compartment: cytosol
Where:
  PARVB:alpha actinin = complex of PARVB, ACTN1
Evidence (PubMed): 15159419

3. PARVA associates with Paxillin
Inputs: PXN [plasma membrane] + PARVA [cytosol]
Outputs: PARVA:Paxillin [plasma membrane]
Where:
  PARVA:Paxillin = complex of PXN, PARVA
Evidence (PubMed): 18508764, 18940607

4. Association of PARVA with TESK1
Inputs: TESK1 + PARVA
Outputs: PARVA:TESK1
Compartment: cytosol
Where:
  PARVA:TESK1 = complex of TESK1, PARVA
Evidence (PubMed): 11555644, 12027893, 15817463, 15584898

Genes (6): ACTN1, ARHGEF6, PARVA, PARVB, PXN, TESK1

Name of the pathway: Regulation of cytoskeletal remodeling and cell spreading by IPP complex components
Reactome R-SSC-446388

Part of: Cell-extracellular matrix interactions

Evidence (PubMed): 15246679